Organism: Streptomyces dioscori. Proteins placed by automatic annotation (unreviewed entries).

Sub-pathway: 7,8-dihydroneopterin triphosphate from GTP
Step 1 of 1: GTP cyclohydrolase I (EC 3.5.4.16). Genes: folE (C6Y14_42630, A0A2P8PTH3)
  GTP + H2O = 7,8-dihydroneopterin 3'-triphosphate + formate + H(+) [RHEA:17473]

Pathway: 7,8-dihydroneopterin triphosphate biosynthesis (cofactor biosynthesis) in Streptomyces dioscori.
